Organism: Homo sapiens
Evidence: text mining, prediction, high-throughput screens or automatic expansion of pathway diagrams; not curated as such by hand

Text-mined or predicted regulation:
MZF1 (Myeloid zinc finger 1) induces transcription of [this gene product] [ExTRI; PMID 15453830]
Transcription factors without a cited paper, each regulates transcription of [this gene product]: FOS, SPI1 [PAZAR, DoRothEA confidence D]

Target: MS4A3
Identifier: Q96HJ5
Protein name: Membrane-spanning 4-domains subfamily A member 3